Organism: Methylomonas methanica MC09, genome GCF_000214665.1 (Gammaproteobacteria); 10 of 18 orthologous groups of one pathway present.

- GpsA, Glycerol-3-phosphate dehydrogenase (COG0240; EC 1.1.1.94): METME_RS01305 (WP_013816992.1, 332 aa)
  (1) sn-glycerol 3-phosphate + NAD(+) = dihydroxyacetone phosphate + NADH + H(+). (2) sn-glycerol 3-phosphate + NADP(+) = dihydroxyacetone phosphate + NADPH + H(+)
- DAK1, Dihydroxyacetone kinase (COG2376; EC 2.7.1.29;EC 2.7.1.121): METME_RS13115 (WP_013819230.1, 211 aa), METME_RS13120 (WP_013819231.1, 328 aa)
  dihydroxyacetone + ATP = dihydroxyacetone phosphate + ADP + H(+); dihydroxyacetone + phosphoenolpyruvate = dihydroxyacetone phosphate + pyruvate
- Idi, Isopentenyldiphosphate isomerase (COG1443; EC 5.3.3.2): METME_RS10350 (WP_013818708.1, 167 aa)
  isopentenyl diphosphate = dimethylallyl diphosphate
- Dxr, 1-deoxy-D-xylulose 5-phosphate reductoisomerase (COG0743; EC 1.1.1.267): METME_RS08240 (WP_013818312.1, 394 aa)
  2-C-methyl-D-erythritol 4-phosphate + NADP(+) = 1-deoxy-D-xylulose 5-phosphate + NADPH + H(+)
- IspA, Geranylgeranyl pyrophosphate synthase (COG0142; EC 2.5.1.10): METME_RS17385 (WP_013820059.1, 297 aa), METME_RS22025 (WP_013820952.1, 322 aa)
  isopentenyl diphosphate + (2E)-geranyl diphosphate = (2E,6E)-farnesyl diphosphate + diphosphate
- IspD, 2-C-methyl-D-erythritol 4-phosphate cytidylyltransferase (COG1211; EC 2.7.7.60): METME_RS17115 (WP_013820010.1, 234 aa)
  2-C-methyl-D-erythritol 4-phosphate + CTP + H(+) = 4-CDP-2-C-methyl-D-erythritol + diphosphate
- IspE, 4-diphosphocytidyl-2-C-methyl-D-erythritol 2-phosphate synthase (COG1947; EC 2.7.1.148): METME_RS19230 (WP_013820405.1, 285 aa)
  4-CDP-2-C-methyl-D-erythritol + ATP = 4-CDP-2-C-methyl-D-erythritol 2-phosphate + ADP + H(+)
- IspF, 2-C-methyl-D-erythritol 2,4-cyclodiphosphate synthase (COG0245; EC 4.6.1.12): METME_RS17120 (WP_013820011.1, 157 aa)
  4-CDP-2-C-methyl-D-erythritol 2-phosphate = 2-C-methyl-D-erythritol 2,4-cyclic diphosphate + CMP
- IspG, 4-hydroxy-3-methylbut-2-enyl diphosphate synthase IspG/GcpE (COG0821; EC 1.17.7.1;EC 1.17.7.3): METME_RS13260 (WP_013819254.1, 406 aa)
  (2E)-4-hydroxy-3-methylbut-2-enyl diphosphate + 2 oxidized [2Fe-2S]-[ferredoxin] + H2O = 2-C-methyl-D-erythritol 2,4-cyclic diphosphate + 2 reduced [2Fe-2S]-[ferredoxin] + H(+); (2E)-4-hydroxy-3-methylbut-2-enyl diphosphate + oxidized [flavodoxin] + H2O + 2 H(+) = 2-C-methyl-D-erythritol 2,4-cyclic diphosphate + reduced [flavodoxin]
- IspH, 4-Hydroxy-3-methylbut-2-enyl diphosphate reductase IspH (COG0761; EC 1.17.7.4): METME_RS13365 (WP_013819275.1, 318 aa)
  (1) isopentenyl diphosphate + 2 oxidized [2Fe-2S]-[ferredoxin] + H2O = (2E)-4-hydroxy-3-methylbut-2-enyl diphosphate + 2 reduced [2Fe-2S]-[ferredoxin] + 2 H(+). (2) dimethylallyl diphosphate + 2 oxidized [2Fe-2S]-[ferredoxin] + H2O = (2E)-4-hydroxy-3-methylbut-2-enyl diphosphate + 2 reduced [2Fe-2S]-[ferredoxin] + 2 H(+)
Not found in this genome: GlpA (COG0578), GldA (COG0371), PksG (COG3425), HMG1 (COG1257), ERG12 (COG1577), ERG8 (COG3890), MVD1 (COG3407), LldD (COG1304)

Pathway or system: Isoprenoid biosynthesis.
